Organism: Vaccinium macrocarpon
Source: MapMan bin assignment (PLAZA 5.0)

Genes assigned to this bin (2):
- vmacro12572
- vmacro15498

MapMan bin: Chromatin organisation > post-translational histone modification > histone acetylation > NuA4 histone acetyltransferase complex > Piccolo module > methylation reader component ING1
Identifier: 12.3.1.1.1.4
Parent bin: Chromatin organisation > post-translational histone modification > histone acetylation > NuA4 histone acetyltransferase complex > Piccolo module
